UDP-N-acetyl-alpha-D-glucosamine biosynthesis in Paracoccus suum

Class: Nucleotide-sugar biosynthesis. Proteins placed by automatic annotation (unreviewed entries).

Sub-pathway: UDP-N-acetyl-alpha-D-glucosamine from N-acetyl-alpha-D-glucosamine 1-phosphate
Step 1 of 1: UDP-N-acetylglucosamine diphosphorylase (EC 2.7.7.23); glucosamine-1-phosphate N-acetyltransferase (EC 2.3.1.157). Genes: glmU (DRW48_00030, A0A344PG07)
  N-acetyl-alpha-D-glucosamine 1-phosphate + UTP + H(+) = UDP-N-acetyl-alpha-D-glucosamine + diphosphate [RHEA:13509]
  alpha-D-glucosamine 1-phosphate + acetyl-CoA = N-acetyl-alpha-D-glucosamine 1-phosphate + CoA + H(+) [RHEA:13725]
